MapMan bin: Vesicle trafficking > post-Golgi trafficking > vesicle tethering > TRAPP-III-complex-specific components
Species: Trochodendron aralioides
Database: MapMan bin assignment (PLAZA 5.0)
Identifier: 22.3.4.7
Parent bin: Vesicle trafficking > post-Golgi trafficking > vesicle tethering
Child terms with annotated genes: Vesicle trafficking > post-Golgi trafficking > vesicle tethering > TRAPP-III-complex-specific components > component TRAPPC8/TRS85 (2); Vesicle trafficking > post-Golgi trafficking > vesicle tethering > TRAPP-III-complex-specific components > component TRAPPC11 (1); Vesicle trafficking > post-Golgi trafficking > vesicle tethering > TRAPP-III-complex-specific components > component TRAPPC12 (2)

Vesicle trafficking > post-Golgi trafficking > vesicle tethering > TRAPP-III-complex-specific components > component TRAPPC8/TRS85 (2):
- TAR169G0003
- TAR628G0010

Vesicle trafficking > post-Golgi trafficking > vesicle tethering > TRAPP-III-complex-specific components > component TRAPPC11 (1):
TAR381G0142

Vesicle trafficking > post-Golgi trafficking > vesicle tethering > TRAPP-III-complex-specific components > component TRAPPC12 (2):
TAR376G0467, TAR636G0192
